One subsystem of EMBL GEMs Legionella worsleiensis ATCC 49508, a genome-scale metabolic model of Legionella worsleiensis ATCC 49508: 3 reactions and 2 genes.
The model file names no subsystems; reactions are grouped by the subsystem or pathway that their identifiers have in BiGG, VMH, KEGG or MetaCyc, so a group may be only a fragment of its pathway.

reaction | equation | compartment | EC | gene rule | PMID
2-oxoglutarate synthase (rev) | 2-Oxoglutarate + CoA + H+ + Oxidized ferredoxin -> CO2 + Succinyl-CoA + Reduced ferredoxin | cytosol | 1.2.7.3 | - | -
Pyruvate dehydrogenase (dihydrolipoamide dehydrogenase) reversible | NAD+ + Dihydrolipoamide -> H+ + NADH + Lipoamide | cytosol | 1.8.1.4 | WP_058492890.1 | -
Oxoglutarate dehydrogenase (lipoamide) | 2-Oxoglutarate + H+ + Lipoamide <-> CO2 + S Succinyldihydrolipoamide | cytosol | 1.2.4.2 | WP_058493329.1 | -

Subsystem: TCA cycle